Hydrogen sulfide biosynthesis in Oceanobacillus limi

Class: Sulfur metabolism. Proteins placed by automatic annotation (unreviewed entries).

Sub-pathway: sulfite from sulfate
Step 1 of 3: sulfate adenylyltransferase (EC 2.7.7.4). Genes: sat (SAMN05216389_12043, A0A1I0GBG5)
  sulfate + ATP + H(+) = adenosine 5'-phosphosulfate + diphosphate [RHEA:18133]
Step 1 of 3: sulfate adenylyltransferase (EC 2.7.7.4); adenylyl-sulfate kinase (EC 2.7.1.25). Genes: cysC (SAMN05216389_10576, A0A1I0BL41)
  sulfate + ATP + H(+) = adenosine 5'-phosphosulfate + diphosphate [RHEA:18133]
  adenosine 5'-phosphosulfate + ATP = 3'-phosphoadenylyl sulfate + ADP + H(+) [RHEA:24152]
Step 2 of 3: adenylyl-sulfate kinase (EC 2.7.1.25). Genes: cysC (SAMN05216389_12044, A0A1I0GD09)
  adenosine 5'-phosphosulfate + ATP = 3'-phosphoadenylyl sulfate + ADP + H(+) [RHEA:24152]
